Organism: Mus musculus
Source: Rat Genome Database disease ontology annotations
Evidence codes: ISO sequence orthology

Genes annotated directly (7):
- Csf3 (colony stimulating factor 3 (granulocyte)): ISO from CTD PMID:12085204
- Cyb5a (cytochrome b5 type A (microsomal)): ISO PMID:10406239
- Ifna2 (interferon alpha 2): ISO from CTD PMID:9234591
- Cat (catalase): ISO PMID:10569634
- Amn (amnionless): ISO from ClinVar
- Xrcc1 (X-ray repair complementing 1): ISO from CTD PMID:24594932
- Nbn (nibrin): ISO from CTD PMID:24594932

Further genes annotated to more specific terms (63):
Vwf, Rb1, Lrg1, Clu, C1qc, Vcp, Il12rb1, Ikbkg, Tgfb1, Ep300, Psmc5, Ptgis, Ripk3, Orm1, Tnf, Fbxo6, Lbp, Gstm1, Ctnnb1, Nucb1, Nfkbiz, Il10, Mif, Ehmt2, Celf2,
C1qa, Apcs, Kmt2a, Mthfr, Elmo1, Crp, Nedd4, Cul1, Pros1, H2-Q1, Hfe, Pml, Cfp, Stat2, Mir18, Cfhr1, Alb, Derl1, H2-Ab1, H2-Q4, Cul4a, Parp1, Vps13b, Cops5, Lep,
Tbx21, Ifng, H2-M2, Ptger3, Hspd1, Fas, Edn1, Orm2, Nos2, Mefv, Rbx1, Cav1, Stat4

Disease: stomatitis
A mouth disease that is characterized by inflammation of the mouth and lips.
Identifier: DOID:9637
Synonyms: Oral Mucositides; Oral Mucositis; Oromucositides; Oromucositis; Stomatitides
Parent terms: is a mouth disease; is a lip disease
Child terms with annotated genes: Stevens-Johnson syndrome (47); Vesicular Stomatitis (3); aphthous stomatitis (15)
